EMBL GEMs Natribacillus halophilus DSM 21771: Nitrogen metabolism
Organism: Natribacillus halophilus DSM 21771
6 reactions and 6 genes.
The model file names no subsystems; reactions are grouped by the subsystem or pathway that their identifiers have in BiGG, VMH, KEGG or MetaCyc, so a group may be only a fragment of its pathway.

1. Allantoinase, EC 3.5.2.5
   Allantoin + H2O → Allantoate + H+  (cytosol)
   Genes: WP_090396621.1 or WP_090397024.1 or WP_090397735.1

2. Carbamate kinase, EC 2.7.2.2
   ATP + CO2 + Ammonium ⇌ ADP + Carbamoyl phosphate + 2 H+  (cytosol)
   Genes: WP_090397011.1

3. GLYCL 2, EC 2.1.2.10
   CO2 + 5,10-Methylenetetrahydrofolate + NADH + Ammonium → Glycine + NAD+ + 5,6,7,8-Tetrahydrofolate  (cytosol)
   Genes: WP_090397060.1

4. Nitrate reductase (Ubiquinol-8)
   Ubiquinol-8 [cytosol] + Nitrate [periplasm] → Ubiquinone-8 [cytosol] + H2O [periplasm] + Nitrite [periplasm]

5. Nitrite Reductase (Ubiquinole-8, periplasm)
   3 Ubiquinol-8 [cytosol] + 2 H+ [periplasm] + Nitrite [periplasm] → 3 Ubiquinone-8 [cytosol] + 2 H2O [periplasm] + Ammonium [periplasm]

6. Ureidoglycolate hydrolase, EC 3.5.3.19
   2 H+ + H2O + (-)-Ureidoglycolate → CO2 + Glyoxylate + 2 Ammonium  (cytosol)
   Genes: WP_090397064.1

Genes: WP_090396621.1, WP_090397024.1, WP_090397735.1, WP_090397011.1, WP_090397060.1, WP_090397064.1